# Viral life cycle - HIV-1 - Saimiri boliviensis boliviensis (Bolivian squirrel monkey)
KEGG pathway sbq03250
Organism: Saimiri boliviensis boliviensis (Bolivian squirrel monkey) (Eukaryotes > Animals > Mammals > Primates)
Projected from a reference pathway through KEGG orthologs, so not all of it need apply to this organism.
Class: Genetic Information Processing > Information processing in viruses

## Interactions and regulation (reference wiring, genes placed by orthology)
Key: -> activation, -| inhibition, => induced expression, =| repressed expression, --- binding, -+- dissociation, ..> indirect effect, -/- lost interaction, ... state change.
HGS --- TSG101
PPIA group (PPIA, 101029637 [PPIA], 101029772 [PPIA], 101034875 [PPIA], 101035644 [PPIA], 101035710 [PPIA], 101036394 [PPIA], 101036988 [PPIA], 101043766 [PPIA], 101047434 [PPIA], 101048319 [PPIA], 101048356 [PPIA], 101052883 [PPIA]) --- TNPO3
TNPO3 --- CPSF6/CPSF7
CPSF6/CPSF7 --- TNPO3
TNPO3 --- PPIA group
RAN/101046456 [RAN] --- XPO1
AFF4 --- CDK9; CCNT1/CCNT2; ELL/ELL2/ELL3; MLLT3/MLLT1
CDK9 phosphorylates NELFA group (NELFA, NELFB, NELFCD, NELFE) and SUPT4H1/SUPT5H

## Genes
FURIN (101030569): furin [K01349; EC 3.4.21.75]
CDK9 (101040847): cyclin-dependent kinase 9 [K02211; EC 2.7.11.22, 2.7.11.23]
101029637: peptidyl-prolyl cis-trans isomerase A-like [K03767; EC 5.2.1.8]
101029772: peptidyl-prolyl cis-trans isomerase A-like [K03767; EC 5.2.1.8]
101034875: peptidyl-prolyl cis-trans isomerase A-like [K03767; EC 5.2.1.8]
101035644: peptidyl-prolyl cis-trans isomerase A-like [K03767; EC 5.2.1.8]
101035710: peptidyl-prolyl cis-trans isomerase A-like [K03767; EC 5.2.1.8]
101036394: peptidyl-prolyl cis-trans isomerase A-like [K03767; EC 5.2.1.8]
101036988: LOW QUALITY PROTEIN: peptidyl-prolyl cis-trans isomerase A [K03767; EC 5.2.1.8]
101043766: peptidyl-prolyl cis-trans isomerase A-like [K03767; EC 5.2.1.8]
101047434: peptidyl-prolyl cis-trans isomerase A [K03767; EC 5.2.1.8]
101048319: peptidyl-prolyl cis-trans isomerase A-like [K03767; EC 5.2.1.8]
101048356: peptidyl-prolyl cis-trans isomerase A-like [K03767; EC 5.2.1.8]
101052883: peptidyl-prolyl cis-trans isomerase A-like [K03767; EC 5.2.1.8]
PPIA (101053541): peptidyl-prolyl cis-trans isomerase A [K03767; EC 5.2.1.8]
CCR5 (101029550): C-C chemokine receptor type 5 [K04180]
CXCR4 (101042221): C-X-C chemokine receptor type 4 [K04189]
EP300 (101033803): histone acetyltransferase p300 [K04498; EC 2.3.1.48]
CREBBP (101050224): CREB-binding protein isoform X1 [K04498; EC 2.3.1.48]
KAT2B (101035750): histone acetyltransferase KAT2B [K06062; EC 2.3.1.48]
KAT2A (101044914): histone acetyltransferase KAT2A [K06062; EC 2.3.1.48]
CD4 (101028824): T-cell surface glycoprotein CD4 [K06454]
BST2 (101032282): bone marrow stromal antigen 2 [K06731]
RAN (101043259): GTP-binding nuclear protein Ran [K07936]
101046456: LOW QUALITY PROTEIN: GTP-binding nuclear protein Ran-like [K07936]
PIN1 (101052621): peptidyl-prolyl cis-trans isomerase NIMA-interacting 1 [K09578; EC 5.2.1.8]
MAP1S (101031760): microtubule-associated protein 1S [K10429]
MAP1B (101052326): microtubule-associated protein 1B [K10429]
MAP1A (101053854): microtubule-associated protein 1A isoform X2 [K10429]
TRIM5 (101032043): tripartite motif-containing protein 5 [K10648; EC 2.3.2.27]
SMARCB1 (101037648): SWI/SNF-related matrix-associated actin-dependent regulator of chromatin subfamily B member 1 isoform X1 [K11648]
RANBP2 (101042943): E3 SUMO-protein ligase RanBP2 [K12172; EC 2.3.2.-]
HGS (101048011): LOW QUALITY PROTEIN: hepatocyte growth factor-regulated tyrosine kinase substrate [K12182]
TSG101 (101047815): tumor susceptibility gene 101 protein isoform X1 [K12183]
CHMP4A (101052308): charged multivesicular body protein 4a [K12194]
CHMP4B (101053230): charged multivesicular body protein 4b [K12194]
CHMP6 (101052152): charged multivesicular body protein 6 [K12195]
VPS4B (101040109): vacuolar protein sorting-associated protein 4B [K12196]
VPS4A (101040422): vacuolar protein sorting-associated protein 4A [K12196]
PDCD6IP (101039598): programmed cell death 6-interacting protein [K12200]
XPO1 (101045531): exportin-1 [K14290]
NUP153 (101044376): nuclear pore complex protein Nup153 [K14296]
CPSF6 (101034002): cleavage and polyadenylation specificity factor subunit 6/7 [K14398]
CPSF7 (101049705): cleavage and polyadenylation specificity factor subunit 6/7 [K14398]
MX1 (101040665): interferon-induced GTP-binding protein Mx [K14754]
MX2 (101040991): interferon-induced GTP-binding protein Mx [K14754]
SUPT4H1 (101045166): transcription elongation factor SPT4 [K15171]
SUPT5H (101034614): transcription elongation factor SPT5 isoform X1 [K15172]
NELFA (101046344): negative elongation factor A [K15179]
NELFB (101029966): negative elongation factor B [K15180]
NELFCD (101043775): negative elongation factor C/D [K15181]
NELFE (104650312): negative elongation factor E [K15182]
ELL (101037997): RNA polymerase II elongation factor ELL [K15183]
ELL2 (101043586): RNA polymerase II elongation factor ELL2 [K15183]
ELL3 (101051078): RNA polymerase II elongation factor ELL3 isoform X1 [K15183]
AFF4 (101034042): AF4/FMR2 family member 4 [K15185]
MLLT3 (101036629): protein AF-9 [K15187]
MLLT1 (101042741): protein ENL [K15187]
CCNT1 (101038646): cyclin-T1 [K15188]
CCNT2 (101042389): cyclin-T2 [K15188]
TNPO3 (101029506): transportin-3 [K15436]
BICD2 (101031930): protein bicaudal D [K18739]
BICD1 (101037478): protein bicaudal D [K18739]
APOBEC3H (101035068): DNA dC->dU-editing enzyme APOBEC-3H [K18750; EC 3.5.4.-]
SAMHD1 (101034431): deoxynucleoside triphosphate triphosphohydrolase SAMHD1 [K22544; EC 3.1.5.-]
PSIP1 (101044615): PC4 and SFRS1-interacting protein [K25057]
SERINC5 (101046241): serine incorporator 5 [K25655]
SERINC3 (101042822): serine incorporator 3 [K25661]
FEZ1 (101044464): fasciculation and elongation protein zeta-1 [K25663]
MDFIC (101041274): MyoD family inhibitor domain-containing protein [K27688]
